Organism: Gossypium trilobum. Proteins placed by automatic annotation (unreviewed entries).

Member: glucose-1-phosphate adenylyltransferase (EC 2.7.7.27). Genes: Gotri_021354 (A0A7J9DCA2), Gotri_015462 (A0A7J9E082), Gotri_010363 (A0A7J9EQC6), Gotri_005087 (A0A7J9EVE2), Gotri_000409 (A0A7J9FB48), Gotri_006880 (A0A7J9FGF0)
  alpha-D-glucose 1-phosphate + ATP + H(+) = ADP-alpha-D-glucose + diphosphate [RHEA:12120]
Member: starch synthase (EC 2.4.1.21). Genes: Gotri_010233 (A0A7J9EQF6), Gotri_006577 (A0A7J9F0C0), Gotri_003242 (A0A7J9F0X5), Gotri_003446 (A0A7J9F1N5), Gotri_001977 (A0A7J9F8Y3)
  [(1->4)-alpha-D-glucosyl](n) + ADP-alpha-D-glucose = [(1->4)-alpha-D-glucosyl](n+1) + ADP + H(+) [RHEA:18189]
Other members. Genes: Gotri_012737 (A0A7J9DRI2), Gotri_014535 (A0A7J9DX41), Gotri_016987 (A0A7J9E568), Gotri_008804 (A0A7J9EKI3)

Pathway: starch biosynthesis (glycan biosynthesis) in Gossypium trilobum.
